Organism: Citrullus lanatus subsp. vulgaris cv. Charleston Gray
Source: WatermelonCyc enzyme list, placed on PMN pathways by enzyme name (computationally predicted pathway/genome database)

Reaction steps:
1. hν [cytosol] + 2 plastoquinone + 4 H+ [out] + 2 H2O [in] => 2 plastoquinol + 4 H+ [in] + dioxygen [in] (EC 1.10.3.9)
   enzyme: photosystem II, encoded by CLCG11G001540, CLCG11G019140, CLCG03G015240, CLCG07G009460, CLCG01G008280, CLCG01G010870, CLCG00G002330, CLCG02G011240, CLCG08G009180, CLCG08G012880, CLCG03G002390, CLCG09G009710, CLCG03G006270, CLCG09G011570, CLCG05G014820
2. a plastoquinol + 2 oxidized plastocyanin [in] + 2 H+ [out] => a plastoquinone + 4 H+ [in] + 2 reduced plastocyanin [in] (EC 7.1.1.6)
   enzyme: plastoquinol-plastocyanin reductase, encoded by CLCG02G001400, CLCG00G002100, CLCG01G013630, CLCG08G011470
3. hν [cytosol] + a reduced plastocyanin [in] + an oxidized ferredoxin [iron-sulfur] cluster [out] => an oxidized plastocyanin [in] + a reduced ferredoxin [iron-sulfur] cluster [out] (EC 1.97.1.12)
   enzyme: photosystem I, encoded by CLCG07G006180, CLCG07G007230, CLCG01G009000, CLCG01G009360, CLCG01G011760, CLCG00G002390, CLCG02G007330, CLCG01G015380, CLCG02G010550, CLCG02G010780, CLCG01G025030, CLCG09G017150, CLCG10G004510, CLCG06G002300
4. NADP+ [out] + H+ [out] + 2 reduced ferredoxin [iron-sulfur] cluster [out] <=> 2 oxidized ferredoxin [iron-sulfur] cluster [out] + NADPH [out] (EC 1.18.1.2)
   enzyme: ferredoxin-NADP+ reductase, encoded by CLCG01G011190, CLCG10G000720

Genes (35): CLCG11G001540, CLCG11G019140, CLCG03G015240, CLCG07G009460, CLCG01G008280, CLCG01G010870, CLCG00G002330, CLCG02G011240, CLCG08G009180, CLCG08G012880, CLCG03G002390, CLCG09G009710, CLCG03G006270, CLCG09G011570, CLCG05G014820, CLCG02G001400, CLCG00G002100, CLCG01G013630, CLCG08G011470, CLCG07G006180, CLCG07G007230, CLCG01G009000, CLCG01G009360, CLCG01G011760, CLCG00G002390, CLCG02G007330, CLCG01G015380, CLCG02G010550, CLCG02G010780, CLCG01G025030, CLCG09G017150, CLCG10G004510, CLCG06G002300, CLCG01G011190, CLCG10G000720

Pathway name: photosynthesis light reactions

Identifier: PWY-101
Pathway class: Electron Transfer Chains; Photosynthesis
Part of: oxygenic photosynthesis
Expected taxonomic range: Cyanobacteriota; Dictyochophyceae; Glaucocystophyceae; Chlorarachniophyceae; Raphidophyceae; Eustigmatophyceae; Dinophyceae; Chromerida; Bacillariophyta; Cryptophyta; Haptophyceae; Xanthophyceae; Chlorophyta; Euglenozoa; Rhodophyta; Phaeophyceae; Chrysophyceae; Bacteria; Viridiplantae
Evidence in the reference record: experimental

Summary (from the reference record of this pathway):
Photosynthesis is composed of two processes, the light reactions and the dark reactions. The light reactions take place in the two photosystems - photosystem I and photosystem II, where light energy is harvested and is used to power the transfer of electrons from water, via a series of electron donors and acceptors, to the final acceptor NADP+, which is reduced to NADPH. The NADPH generated by the light reactions is used for sugar synthesis in the dark reactions. The light reactions also generate a proton motive force across the thylakoid membrane, and the proton gradient is used to synthesize ATP. There are two general chemical reactions involved in the light reactions: water oxidation in photosystem II, and NADP reduction in photosystem I. Both of the photosystems are large multiprotein complexes contained within the thylakoid membranes of all types of plants, algae and cyanobacteria, and both photosystems capture the light by means of large antennae systems, consisting of chlorophylls and carotenoids. Photosystem II (PSII) utilizes solar energy for splitting water molecules, and transfers the electrons obtained from the water molecule via an electron transfer chain that ends with a plastoquinone. The excitation of the photosystem II reaction center (RC) via light absorption by chlorophylls in the antenna drives the transfer of a very high potential electron from the cluster of four chlorophylls bound to the D1- and D2-proteins (known as P680) to a pheophytin acceptor, resulting in a P680* radical. The radical transfers the electron to a firmly bound a plastoquinone (PQ) called QA, which transfers it to a second, not firmly bound PQ, called QB. When QB is fully reduced and protonated to PLASTOQUINOL-1 (PQH2) form, it diffuses from the QB-binding site into the lipid matrix of the membrane (for more information see photosystem II). The path between the two photosystems is not direct. The QB plastoquinone first transfers the electrons to a third complex, the plastoquinol--plastocyanin reductase (better known as the cytochrome b6f complex monomer), where the electrons are transferred to the protein plastocyanin. Finally plastocyanin travels to photosystem I, and delivers the electrons to one of its components, P700, which is located on the inside of the thylakoids (the lumen). photosystem I (PS I) catalyzes the light driven electron transfer from plastocyanin to a ferredoxin, which is on the stromal side of the membrane. As in photosystem II, photosystem I performs both light capturing and electron transfer. The light capturing is performed by the large antenna system that consists of 90 antenna chlorophylls and 22 carotenoids. The electron transport chain consists of six chlorophylls, two phylloquinones and three [4Fe-4S] iron-sulfur clusters. The electron transfer chain of PS I starts with P700, a heterodimer of a chlorophyll a and a chlorophyll a' (the C13 epimer of chlorophyll a). As in photosystem II, a high energy electron is removed from P700 after excitation by light, and that electron is transferred through the system. The role of the electron delivered from photosystem II by plastocyanin is to re-reduce P700. From P700 the electron is transferred stepwise to A (a chlorophyll a molecule), A0 (another chlorophyll a molecule), A1 (a phylloquinone molecule) and then through three 4Fe4S clusters, named FX, FA and FB. From the terminal 4Fe4S cluster, FB, the electron is transferred to the 2Fe2S cluster of a ferredoxin, which leaves photosystem I and transfers the electron to the ferredoxin-NADP oxidoreductase (EC 1.18.1.2), where NADP+ is finally reduced to NADPH. Under conditions of iron limitation, a flavodoxin may replace the ferredoxin [PMID 15977059]. Cyanobacterial PS I can exist in both trimeric and monomeric forms. The trimeric form has been shown to be the prominent oligomeric state at low light intensity. The monomeric unit of PSI from Synechococcus elongatus consists of 12 protein subunits, to which 127 cofactors are non-covalently bound. Some components of photosystem I and photosystem II in plants are different from those in photosynthetic microbes.
